MapMan bin: Protein homeostasis > ubiquitin-proteasome system > 26S proteasome > 20S core particle > alpha-type components > component alpha type-6
Species: Schrenkiella parvula
Database: MapMan bin assignment (PLAZA 5.0)
Identifier: 19.2.5.1.1.6
Parent bin: Protein homeostasis > ubiquitin-proteasome system > 26S proteasome > 20S core particle > alpha-type components

Genes assigned to this bin (2):
- Sp1g34380
- Sp2g07450
